Organism: Phaseolus vulgaris
Source: CommonbeanCyc enzyme list, placed on PMN pathways by enzyme name (computationally predicted pathway/genome database)

Reaction steps:
1. a CDP-diacylglycerol + L-serine => CMP + a phosphatidylserine + H+ (EC 2.7.8.8)
   enzyme: phosphatidylserine synthase, encoded by Phvul.007G034000
2. a phosphatidylserine + H+ => a phosphatidylethanolamine + CO2 (EC 4.1.1.65)
   enzyme: phosphatidylserine decarboxylase, encoded by Phvul.006G208800, Phvul.002G057200

Genes (3): Phvul.007G034000, Phvul.006G208800, Phvul.002G057200

Pathway name: phosphatidylserine and phosphatidylethanolamine biosynthesis I

Identifier: PWY-5669
Pathway class: Phosphatidylethanolamine Biosynthesis; Phosphatidylserine Biosynthesis
Linked pathways: glycerone phosphate -> glycolysis I (from glucose 6-phosphate); a CDP-diacylglycerol -> CDP-diacylglycerol biosynthesis I
Evidence in the reference record: experimental

Summary (from the reference record of this pathway):
Phospholipids are the major structural components of biological membranes in plants, animals, and yeasts. In plants, phospholipids predominate extra-chloroplast membranes including the plasma membrane, mitochondria membrane, endoplasmic reticulum, and microsomal membrane, with phosphatidylcholine and phosphatidylethanolamine being the major constituents. Phospholipids are mostly synthesized in the endoplasmic reticulum membrane. Once synthesized, they are transported to other phospholipid containing membranes. There are at least three different pathways contribute to phosphatidylethanolamine biosynthesis, the decarboxylation pathway (depicted here), the phosphoethanolamine transfer pathway (phosphatidylethanolamine biosynthesis II), and the base (head group) exchange reaction (an L-1-phosphatidylethanolamine + L-serine → a 3-O-sn-phosphatidyl-L-serine + ethanolamine). The phosphoethanolamine transfer pathway (phosphatidylethanolamine biosynthesis II) is believed to be the major pathway in phosphatidylserine biosynthesis.
